Pathway: Fatty acid biosynthesis - Ciona intestinalis (yellow sea squirt)
KEGG pathway cin00061
Organism: Ciona intestinalis (yellow sea squirt) (Eukaryotes > Animals > other Chordates > Tunicates)
Derived from the reference map by orthology, which does not show that the pathway is active here.
Class: Metabolism > Lipid metabolism

## Fatty acid biosynthesis, elongation (module M00083, complete in this genome)
1) Acetyl-[acyl-carrier protein] + Malonyl-[acyl-carrier protein] => Acetoacetyl-[acp]. Acetyl-[acyl-carrier protein] + Malonyl-[acyl-carrier protein] <=> Acetoacetyl-[acp] + CO2 + Acyl-carrier protein (R04355, EC 2.3.1.179, 2.3.1.85). Catalysed by fatty acid synthase, animal type: 100181277; 3-oxoacyl-[acyl-carrier-protein] synthase II: 100178841.
2) Acetoacetyl-[acp] <=> (3R)-3-Hydroxybutanoyl-[acyl-carrier protein]. (3R)-3-Hydroxybutanoyl-[acyl-carrier protein] + NADP+ <=> Acetoacetyl-[acp] + NADPH + H+ (R04533, EC 2.3.1.85). Catalysed by fatty acid synthase, animal type: 100181277.
3) (3R)-3-Hydroxybutanoyl-[acyl-carrier protein] <=> But-2-enoyl-[acyl-carrier protein]. (3R)-3-Hydroxybutanoyl-[acyl-carrier protein] <=> But-2-enoyl-[acyl-carrier protein] + H2O (R04428, EC 2.3.1.85, 4.2.1.-). Catalysed by fatty acid synthase, animal type: 100181277; 3-hydroxyacyl-thioester dehydratase, animal type: 108949282.
4) But-2-enoyl-[acyl-carrier protein] <=> Butyryl-[acp]. Butyryl-[acp] + NADP+ <=> But-2-enoyl-[acyl-carrier protein] + NADPH + H+ (R04430, EC 2.3.1.85). Catalysed by fatty acid synthase, animal type: 100181277.
5) Butyryl-[acp] + Malonyl-[acyl-carrier protein] => 3-Oxohexanoyl-[acp]. Butyryl-[acp] + Malonyl-[acyl-carrier protein] <=> 3-Oxohexanoyl-[acp] + CO2 + Acyl-carrier protein (R04952, EC 2.3.1.179, 2.3.1.85). Catalysed by fatty acid synthase, animal type: 100181277; 3-oxoacyl-[acyl-carrier-protein] synthase II: 100178841.
6) 3-Oxohexanoyl-[acp] <=> (3R)-3-Hydroxyhexanoyl-[acyl-carrier protein]. (3R)-3-Hydroxyhexanoyl-[acyl-carrier protein] + NADP+ <=> 3-Oxohexanoyl-[acp] + NADPH + H+ (R04953, EC 2.3.1.85). Catalysed by fatty acid synthase, animal type: 100181277.
7) (3R)-3-Hydroxyhexanoyl-[acyl-carrier protein] <=> trans-Hex-2-enoyl-[acp]. (3R)-3-Hydroxyhexanoyl-[acyl-carrier protein] <=> trans-Hex-2-enoyl-[acp] + H2O (R04954, EC 2.3.1.85, 4.2.1.-). Catalysed by fatty acid synthase, animal type: 100181277; 3-hydroxyacyl-thioester dehydratase, animal type: 108949282.
8) trans-Hex-2-enoyl-[acp] <=> Hexanoyl-[acp]. Hexanoyl-[acp] + NADP+ <=> trans-Hex-2-enoyl-[acp] + NADPH + H+ (R04956, EC 2.3.1.85). Catalysed by fatty acid synthase, animal type: 100181277.
9) Hexanoyl-[acp] + Malonyl-[acyl-carrier protein] => 3-Oxooctanoyl-[acp]. Hexanoyl-[acp] + Malonyl-[acyl-carrier protein] <=> 3-Oxooctanoyl-[acp] + CO2 + Acyl-carrier protein (R04957, EC 2.3.1.179, 2.3.1.85). Catalysed by fatty acid synthase, animal type: 100181277; 3-oxoacyl-[acyl-carrier-protein] synthase II: 100178841.
10) 3-Oxooctanoyl-[acp] <=> (3R)-3-Hydroxyoctanoyl-[acyl-carrier protein]. (3R)-3-Hydroxyoctanoyl-[acyl-carrier protein] + NADP+ <=> 3-Oxooctanoyl-[acp] + NADPH + H+ (R04536, EC 2.3.1.85). Catalysed by fatty acid synthase, animal type: 100181277.
11) (3R)-3-Hydroxyoctanoyl-[acyl-carrier protein] <=> trans-Oct-2-enoyl-[acp]. (3R)-3-Hydroxyoctanoyl-[acyl-carrier protein] <=> trans-Oct-2-enoyl-[acp] + H2O (R04537, EC 2.3.1.85, 4.2.1.-). Catalysed by fatty acid synthase, animal type: 100181277; 3-hydroxyacyl-thioester dehydratase, animal type: 108949282.
12) trans-Oct-2-enoyl-[acp] <=> Octanoyl-[acp]. Octanoyl-[acp] + NADP+ <=> trans-Oct-2-enoyl-[acp] + NADPH + H+ (R04959, EC 2.3.1.85). Catalysed by fatty acid synthase, animal type: 100181277.
13) Octanoyl-[acp] + Malonyl-[acyl-carrier protein] => 3-Oxodecanoyl-[acp]. Octanoyl-[acp] + Malonyl-[acyl-carrier protein] <=> 3-Oxodecanoyl-[acp] + CO2 + Acyl-carrier protein (R04960, EC 2.3.1.179, 2.3.1.85). Catalysed by fatty acid synthase, animal type: 100181277; 3-oxoacyl-[acyl-carrier-protein] synthase II: 100178841.
14) 3-Oxodecanoyl-[acp] <=> (3R)-3-Hydroxydecanoyl-[acyl-carrier protein]. (3R)-3-Hydroxydecanoyl-[acyl-carrier protein] + NADP+ <=> 3-Oxodecanoyl-[acp] + NADPH (R04534, EC 2.3.1.85). Catalysed by fatty acid synthase, animal type: 100181277.
15) (3R)-3-Hydroxydecanoyl-[acyl-carrier protein] <=> trans-Dec-2-enoyl-[acp]. (3R)-3-Hydroxydecanoyl-[acyl-carrier protein] <=> trans-Dec-2-enoyl-[acp] + H2O (R04535, EC 2.3.1.85, 4.2.1.-). Catalysed by fatty acid synthase, animal type: 100181277; 3-hydroxyacyl-thioester dehydratase, animal type: 108949282.
16) trans-Dec-2-enoyl-[acp] <=> Decanoyl-[acp]. Decanoyl-[acp] + NADP+ <=> trans-Dec-2-enoyl-[acp] + NADPH + H+ (R04962, EC 2.3.1.85). Catalysed by fatty acid synthase, animal type: 100181277.
17) Decanoyl-[acp] + Malonyl-[acyl-carrier protein] => 3-Oxododecanoyl-[acp]. Decanoyl-[acp] + Malonyl-[acyl-carrier protein] <=> 3-Oxododecanoyl-[acp] + CO2 + Acyl-carrier protein (R04963, EC 2.3.1.179, 2.3.1.85). Catalysed by fatty acid synthase, animal type: 100181277; 3-oxoacyl-[acyl-carrier-protein] synthase II: 100178841.
18) 3-Oxododecanoyl-[acp] <=> (3R)-3-Hydroxydodecanoyl-[acyl-carrier protein]. (3R)-3-Hydroxydodecanoyl-[acyl-carrier protein] + NADP+ <=> 3-Oxododecanoyl-[acp] + NADPH + H+ (R04964, EC 2.3.1.85). Catalysed by fatty acid synthase, animal type: 100181277.
19) (3R)-3-Hydroxydodecanoyl-[acyl-carrier protein] <=> trans-Dodec-2-enoyl-[acp]. (3R)-3-Hydroxydodecanoyl-[acyl-carrier protein] <=> trans-Dodec-2-enoyl-[acp] + H2O (R04965, EC 2.3.1.85, 4.2.1.-). Catalysed by fatty acid synthase, animal type: 100181277; 3-hydroxyacyl-thioester dehydratase, animal type: 108949282.
20) trans-Dodec-2-enoyl-[acp] <=> Dodecanoyl-[acyl-carrier protein]. Dodecanoyl-[acyl-carrier protein] + NADP+ <=> trans-Dodec-2-enoyl-[acp] + NADPH + H+ (R04725, EC 2.3.1.85). Catalysed by fatty acid synthase, animal type: 100181277.
21) Dodecanoyl-[acyl-carrier protein] + Malonyl-[acyl-carrier protein] => 3-Oxotetradecanoyl-[acp]. Dodecanoyl-[acyl-carrier protein] + Malonyl-[acyl-carrier protein] <=> 3-Oxotetradecanoyl-[acp] + CO2 + Acyl-carrier protein (R04726, EC 2.3.1.179, 2.3.1.85). Catalysed by fatty acid synthase, animal type: 100181277; 3-oxoacyl-[acyl-carrier-protein] synthase II: 100178841.
22) 3-Oxotetradecanoyl-[acp] <=> (3R)-3-Hydroxytetradecanoyl-[acyl-carrier protein]. (3R)-3-Hydroxytetradecanoyl-[acyl-carrier protein] + NADP+ <=> 3-Oxotetradecanoyl-[acp] + NADPH + H+ (R04566, EC 2.3.1.85). Catalysed by fatty acid synthase, animal type: 100181277.
23) (3R)-3-Hydroxytetradecanoyl-[acyl-carrier protein] <=> trans-Tetradec-2-enoyl-[acp]. (3R)-3-Hydroxytetradecanoyl-[acyl-carrier protein] <=> trans-Tetradec-2-enoyl-[acp] + H2O (R04568, EC 2.3.1.85, 4.2.1.-). Catalysed by fatty acid synthase, animal type: 100181277; 3-hydroxyacyl-thioester dehydratase, animal type: 108949282.
24) trans-Tetradec-2-enoyl-[acp] <=> Tetradecanoyl-[acp]. Tetradecanoyl-[acp] + NADP+ <=> trans-Tetradec-2-enoyl-[acp] + NADPH + H+ (R04967, EC 2.3.1.85). Catalysed by fatty acid synthase, animal type: 100181277.
25) Tetradecanoyl-[acp] + Malonyl-[acyl-carrier protein] => 3-Oxohexadecanoyl-[acp]. Tetradecanoyl-[acp] + Malonyl-[acyl-carrier protein] <=> 3-Oxohexadecanoyl-[acp] + CO2 + Acyl-carrier protein (R04968, EC 2.3.1.179, 2.3.1.85). Catalysed by fatty acid synthase, animal type: 100181277; 3-oxoacyl-[acyl-carrier-protein] synthase II: 100178841.
26) 3-Oxohexadecanoyl-[acp] <=> (3R)-3-Hydroxypalmitoyl-[acyl-carrier protein]. (3R)-3-Hydroxypalmitoyl-[acyl-carrier protein] + NADP+ <=> 3-Oxohexadecanoyl-[acp] + NADPH + H+ (R04543, EC 2.3.1.85). Catalysed by fatty acid synthase, animal type: 100181277.
27) (3R)-3-Hydroxypalmitoyl-[acyl-carrier protein] <=> trans-Hexadec-2-enoyl-[acp]. (3R)-3-Hydroxypalmitoyl-[acyl-carrier protein] <=> trans-Hexadec-2-enoyl-[acp] + H2O (R04544, EC 2.3.1.85, 4.2.1.-). Catalysed by fatty acid synthase, animal type: 100181277; 3-hydroxyacyl-thioester dehydratase, animal type: 108949282.
28) trans-Hexadec-2-enoyl-[acp] <=> Hexadecanoyl-[acp]. Hexadecanoyl-[acp] + NADP+ <=> trans-Hexadec-2-enoyl-[acp] + NADPH + H+ (R04970, EC 2.3.1.85). Catalysed by fatty acid synthase, animal type: 100181277.

## Fatty acid biosynthesis, initiation (module M00082, complete in this genome)
1) Acetyl-CoA <=> Malonyl-CoA. ATP + Acetyl-CoA + HCO3- <=> ADP + Orthophosphate + Malonyl-CoA (R00742, EC 6.4.1.2). Catalysed by acetyl-CoA carboxylase / biotin carboxylase 1: 100184805.
2) Malonyl-CoA => Malonyl-[acyl-carrier protein]. Malonyl-CoA + Acyl-carrier protein <=> CoA + Malonyl-[acyl-carrier protein] (R01626, EC 2.3.1.39, 2.3.1.85). Catalysed by [acyl-carrier-protein] S-malonyltransferase: 100178149; fatty acid synthase, animal type: 100181277.
3) From the substrate of step 1: Acetyl-CoA => Acetyl-[acyl-carrier protein]. Acetyl-CoA + Acyl-carrier protein <=> CoA + Acetyl-[acyl-carrier protein] (R01624, EC 2.3.1.85). Catalysed by fatty acid synthase, animal type: 100181277.
4) Acetyl-[acyl-carrier protein] + Malonyl-[acyl-carrier protein] => Acetoacetyl-[acp]. Reaction R04355 (100181277, 100178841), as in step 1 of module M00083.

## Further reactions
* Hexadecanoic acid => Palmitoyl-CoA. ATP + Hexadecanoic acid + CoA <=> AMP + Palmitoyl-CoA + Diphosphate (R01280, EC 6.2.1.3). Catalysed by long-chain-fatty-acid---CoA ligase: 100175746, 100185939.
* Acyl-[acyl-carrier protein] + Malonyl-[acyl-carrier protein] => 3-Oxoacyl-[acyl-carrier protein]. Acyl-[acyl-carrier protein] + Malonyl-[acyl-carrier protein] <=> 3-Oxoacyl-[acyl-carrier protein] + CO2 + Acyl-carrier protein (R02768, EC 2.3.1.179). Catalysed by 3-oxoacyl-[acyl-carrier-protein] synthase II: 100178841.
* (3R)-3-Hydroxyacyl-[acyl-carrier protein] <=> trans-2,3-Dehydroacyl-[acyl-carrier protein]. (3R)-3-Hydroxyacyl-[acyl-carrier protein] <=> trans-2,3-Dehydroacyl-[acyl-carrier protein] + H2O (R10208, EC 4.2.1.-). Catalysed by 3-hydroxyacyl-thioester dehydratase, animal type: 108949282.
* trans-2,3-Dehydroacyl-[acyl-carrier protein] <=> Acyl-[acyl-carrier protein]. Acyl-[acyl-carrier protein] + NADP+ <=> trans-2,3-Dehydroacyl-[acyl-carrier protein] + NADPH + H+ (R01404, EC 1.3.1.10, 1.3.1.104). Catalysed by fatty acid synthase, animal type: 100181277.
* Hexadecanoyl-[acp] + Malonyl-[acyl-carrier protein] => 3-Oxostearoyl-[acp]. Hexadecanoyl-[acp] + Malonyl-[acyl-carrier protein] <=> 3-Oxostearoyl-[acp] + Acyl-carrier protein + CO2 (R07762, EC 2.3.1.179). Catalysed by 3-oxoacyl-[acyl-carrier-protein] synthase II: 100178841.
* Tetradecanoyl-[acp] => Tetradecanoic acid. Tetradecanoyl-[acp] + H2O <=> Acyl-carrier protein + Tetradecanoic acid (R08159, EC 3.1.2.14). Catalysed by fatty acid synthase, animal type: 100181277.
* Hexadecanoyl-[acp] => Hexadecanoic acid. Hexadecanoyl-[acp] + H2O <=> Acyl-carrier protein + Hexadecanoic acid (R01706, EC 2.3.1.85). Catalysed by fatty acid synthase, animal type: 100181277.
* Malonyl-CoA + Acetyl-CoA => Long-chain fatty acid. Acetyl-CoA + n Malonyl-CoA + 2n NADPH + 2n H+ <=> Long-chain fatty acid + n CO2 + 2n NADP+ + (n+1) CoA + n H2O (R05188, EC 2.3.1.85). Catalysed by fatty acid synthase, animal type: 100181277.
* Long-chain fatty acid => Long-chain acyl-CoA. ATP + Long-chain fatty acid + CoA <=> AMP + Diphosphate + Long-chain acyl-CoA (R00390, EC 6.2.1.3). Catalysed by long-chain-fatty-acid---CoA ligase: 100175746, 100185939.
* Malonate => Malonyl-CoA. ATP + Malonate + CoA <=> AMP + Diphosphate + Malonyl-CoA (R12300, EC 6.2.1.76, 6.2.1.-). Catalysed by malonyl-CoA/methylmalonyl-CoA synthetase: 100175199.

## Other genes on the map
* 100184861: estradiol 17-beta-dehydrogenase 8-like [K13370; EC 1.1.1.62, 1.1.1.239]

## Modules complete in this genome
* beta-Oxidation, acyl-CoA synthesis (M00086)
* Fatty acid biosynthesis, initiation (M00082)
* Fatty acid biosynthesis, elongation (M00083)
